N(7)-methylguanine-tRNA biosynthesis in Breoghania corrubedonensis

Class: tRNA modification. Proteins placed by automatic annotation (unreviewed entries).

Member: tRNA (guanine(46)-N(7))-methyltransferase (EC 2.1.1.33). Genes: trmB (C8N35_1011058, A0A2T5VGY2)
  guanosine(46) in tRNA + S-adenosyl-L-methionine = N(7)-methylguanosine(46) in tRNA + S-adenosyl-L-homocysteine [RHEA:42708]
